Peptidyl-diphthamide biosynthesis in Dipodomys ordii

Class: Protein modification. Proteins placed by automatic annotation (unreviewed entries).

Member: diphthine--ammonia ligase (EC 6.3.1.14). Genes: Dph6 (A0A1S3EQI0)
  diphthine-[translation elongation factor 2] + NH4(+) + ATP = diphthamide-[translation elongation factor 2] + AMP + diphosphate + H(+) [RHEA:19753]
Member: 2-(3-amino-3-carboxypropyl)histidine synthase (EC 2.5.1.108). Genes: Dph1 (A0A1S3F5W8)
  L-histidyl-[translation elongation factor 2] + S-adenosyl-L-methionine = 2-[(3S)-amino-3-carboxypropyl]-L-histidyl-[translation elongation factor 2] + S-methyl-5'-thioadenosine + H(+) [RHEA:36783]
Member: diphthine methyl ester synthase (EC 2.1.1.314). Genes: Dph5 (A0A1S3GDD1)
  2-[(3S)-amino-3-carboxypropyl]-L-histidyl-[translation elongation factor 2] + 4 S-adenosyl-L-methionine = diphthine methyl ester-[translation elongation factor 2] + 4 S-adenosyl-L-homocysteine + 3 H(+) [RHEA:42652]
Other members. Genes: Dph2 (A0A1S3F6V5)
